glycolysis IV (plant cytosol)

Organism: Coccomyxa subellipsoidea C-169
Source: CsubellipsoideaCyc 1.0 (computationally predicted pathway/genome database)

Identifier: PWY-1042
Synonyms: glycolysis 4
Pathway class: Glycolysis
Part of: superpathway of cytosolic glycolysis (plants), pyruvate dehydrogenase and TCA cycle
Linked pathways: pyruvate -> pyruvate decarboxylation to acetyl CoA
Evidence: computational

Summary:
Supporting evidence for this pathway in Coccomyxa subellipsoidea C-169: This pathway is on the list of Common Viridiplantae Pathways, which includes pathways that are thought to be present in all or most Viridiplantae species including algae. 

Summary from MetaCyc:

General Background

Glycolysis, which was first studied as a pathway for the utilization of glucose, is one of the major pathways of central metabolism, the other two being the pentose phosphate pathway and the TCA cycle. Glycolysis is essential under all conditions of growth, because it produces six of the 13 precursor metabolites that are the starting materials for the biosynthesis of building blocks for macromolecules and other needed small molecules (the six compounds are β-D-glucose 6-phosphate, β-D-fructofuranose 6-phosphate, glycerone phosphate, 3-phospho-D-glycerate, phosphoenolpyruvate, and pyruvate). Glycolysis can be found, if at least in part, in almost all organisms.

Even though glycolysis is often described starting with glucose, other hexoses (e.g. fructose) can also serve as input (as its name implies - glycose is a general term for simple sugars).

Glycolysis has evolved to fulfill two essential functions:

i) it oxidizes hexoses to generate ATP, reductants and pyruvate, and

ii) being an amphibolic pathway (pathway that involves both catabolism and anabolism), it can reversibly produce hexoses from various low-molecular weight molecules.

Because various degradation pathways feed into glycolysis at many different points, glycolysis or portions of it run in the forward or reverse direction, depending on the carbon source being utilized, in order to satisfy the cell's need for precursor metabolites and energy. This switching of direction is possible because all but two of the enzymatic reactions comprising glycolysis are reversible, and the conversions catalyzed by the two exceptions are rendered functionally reversible by other enzymes (fructose-1,6-bisphosphatase and phosphoenolpyruvate synthetase) that catalyze different irreversible reactions flowing in the opposite direction.

About This Pathway

In plants, glycolysis is the predominant pathway fueling respiration (see TCA cycle II (plants and fungi)) because, unlike animal mitochondria, plant mitochondria rarely respire fatty acids. In plants, this pathway occurs in two different subcellular locations: the cytosol and plastids, which are the sites of sucrose degradation III (sucrose invertase) and starch degradation II, respectively. Whereas the plastidic glycolysis pathway is identical to the conventional microbial glycolysis (see glycolysis I (from glucose 6-phosphate)), the cytosolic pathway (i.e. this pathway) is slightly modified. These pathways can interact with one another though the action of highly selective transporters present in the inner plastid envelope.

In chloroplasts in the dark, as well as in plastids of non-photosynthetic tissues, the primary function of the glycolitic pathway is the degradation of starch to generate carbon skeletons, reductants and ATP for anabolic pathways such as that of fatty acid biosynthesis initiation I via pyruvate decarboxylation to acetyl CoA. In the cytosol, the same products are generated from the degradation of sucrose.

In the cytosol, two enzymes catalyze alternative reactions to those of the plastidic pathway: EC 2.7.1.90 and EC 1.2.1.9.

The former enzyme, EC 2.7.1.90, provides an alternative to EC 2.7.1.11; it utilizes diphosphate rather than ATP to convert β-D-fructofuranose 6-phosphate to fructose 1,6-bisphosphate. The plant cytosol lacks soluble inorganic alkaline pyrophosphatases and, consequently, contains higher concentrations of diphosphate (up to 0.3 mM ). It has been proposed that the utilization of pyrophosphate rather than that of ATP in glycolysis is favored under nutritional Pi deprivation or oxygen deficiency [PMID 15012287].

The second enzyme, EC 1.2.1.9, provides a bypass between D-glyceraldehyde 3-phosphate and 3-phospho-D-glycerate, which allows for their conversion without phosphorylation by a non-phosphorylating glyceraldehyde 3-P dehydrogenase [PMID 15012287, 16927206]. This reaction produces NADPH but not ATP.

Reaction steps:
1. ATP + β-D-fructofuranose 6-phosphate => H+ + ADP + fructose 1,6-bisphosphate (EC 2.7.1.11; 6PFRUCTPHOS-RXN)
   enzyme: 6-phosphofructokinase, encoded by 11132, 52357, 4820; evidence: computational
2. β-D-fructofuranose 6-phosphate + diphosphate => H+ + phosphate + fructose 1,6-bisphosphate (EC 2.7.1.90; 2.7.1.90-RXN)
   enzyme: diphosphate:fructose-6-phosphate 1-phosphotransferase, encoded by 34877; evidence: computational
3. fructose 1,6-bisphosphate <=> glycerone phosphate + D-glyceraldehyde 3-phosphate (EC 4.1.2.13; F16ALDOLASE-RXN)
   enzyme: fructose bisphosphate aldolase, encoded by 11707, 34109, 29980, 52754; evidence: computational
   follows step 1
4. glycerone phosphate <=> D-glyceraldehyde 3-phosphate (EC 5.3.1.1; TRIOSEPISOMERIZATION-RXN)
   enzyme: triosephosphate isomerase, encoded by 30774, 32333; evidence: computational
5. D-glyceraldehyde 3-phosphate + phosphate + NAD+ <=> H+ + 1,3-bisphospho-D-glycerate + NADH (EC 1.2.1.12; GAPOXNPHOSPHN-RXN)
   enzyme: glyceraldehyde 3-phosphate dehydrogenase, encoded by 53355, 26453; evidence: computational
   follows step 3
6. 1,3-bisphospho-D-glycerate + ADP <=> 3-phospho-D-glycerate + ATP (EC 2.7.2.3; PHOSGLYPHOS-RXN)
   enzyme: phosphoglycerate kinase, encoded by 53354, 39868, 17028; evidence: computational
7. D-glyceraldehyde 3-phosphate + NADP+ + H2O => 2 H+ + 3-phospho-D-glycerate + NADPH (EC 1.2.1.9; 1.2.1.9-RXN)
   enzyme: NADP-dependent glyceraldehyde-3-phosphate dehydrogenase, encoded by 52649, 67265; evidence: computational
   follows step 4
8. 3-phospho-D-glycerate <=> 2-phospho-D-glycerate (EC 5.4.2.12; 3PGAREARR-RXN)
   enzyme: 2,3-bisphosphoglycerate-independent phosphoglycerate mutase, encoded by 66530, 25023, 35522; evidence: computational
   follows step 6
9. 2-phospho-D-glycerate <=> phosphoenolpyruvate + H2O (EC 4.2.1.11; 2PGADEHYDRAT-RXN)
   enzyme: enolase, encoded by 38308, 35576; evidence: computational
10. H+ + phosphoenolpyruvate + ADP => pyruvate + ATP (EC 2.7.1.40; PEPDEPHOS-RXN)
   enzyme: pyruvate kinase, encoded by 53369, 67234, 37338, 61449, 32937; evidence: computational

Genes (27): 11132, 52357, 4820, 34877, 11707, 34109, 29980, 52754, 30774, 32333, 53355, 26453, 53354, 39868, 17028, 52649, 67265, 66530, 25023, 35522, 38308, 35576, 53369, 67234, 37338, 61449, 32937
